RNA biosynthesis > RNA polymerase III-dependent transcription > TFIIIc transcription factor complex > promotor-binding component TFC3
Digitaria exilis, MapMan bin assignment (PLAZA 5.0)

Identifier: 15.4.4.3
Parent bin: RNA biosynthesis > RNA polymerase III-dependent transcription > TFIIIc transcription factor complex

Genes assigned to this bin (2):
- Dexi1A01G0021170
- Dexi1B01G0019750
